Pathway: Glycerolipid metabolism - Campylobacter gracilis
KEGG pathway cgra00561
Organism: Campylobacter gracilis (Prokaryotes > Bacteria > Campylobacterota > Campylobacter)
The steps and any description are KEGG's general ones. This genome's genes are matched to them by orthology.
Class: Metabolism > Lipid metabolism

[Reactions]
1-Acyl-sn-glycerol 3-phosphate => Phosphatidate. Phosphatidate + CoA <=> 1-Acyl-sn-glycerol 3-phosphate + Acyl-CoA (R02241, EC 2.3.1.51). Catalysed by 1-acyl-sn-glycerol-3-phosphate acyltransferase: plsC (CGRAC_1297).
Acyl phosphate + sn-Glycerol 3-phosphate => 1-Acyl-sn-glycerol 3-phosphate. Acyl phosphate + sn-Glycerol 3-phosphate <=> 1-Acyl-sn-glycerol 3-phosphate + Orthophosphate (R12241, EC 2.3.1.275). Catalysed by acyl phosphate:glycerol-3-phosphate acyltransferase: plsY (CGRAC_1835).
D-Glyceraldehyde <=> D-Glycerate. D-Glyceraldehyde + NAD+ + H2O <=> D-Glycerate + NADH + H+ (R01752, EC 1.2.1.3). Catalysed by aldehyde dehydrogenase (NAD+): aldB (CGRAC_0397).
D-Glycerate => 2-Phospho-D-glycerate. D-Glycerate + ATP <=> 2-Phospho-D-glycerate + ADP (R08572, EC 2.7.1.165). Catalysed by glycerate 2-kinase: garK (CGRAC_1684).
Acyl-[acyl-carrier protein] => Acyl phosphate. Acyl-[acyl-carrier protein] + Orthophosphate <=> Acyl phosphate + Acyl-carrier protein (R12240, EC 2.3.1.274). Catalysed by phosphate acyltransferase: plsX (CGRAC_1839).
